MapMan bin: Vesicle trafficking > endocytic trafficking > ESCRT-mediated sorting > ESCRT-II complex > component VPS22
Species: Secale cereale
Database: MapMan bin assignment (PLAZA 5.0)
Identifier: 22.4.1.2.1
Parent bin: Vesicle trafficking > endocytic trafficking > ESCRT-mediated sorting > ESCRT-II complex

Genes assigned to this bin (1):
- GWHGASIY027398
